Protein modification > peptide maturation > mitochondrion > ICP55 preprotein processing protease
Galdieria sulphuraria, MapMan bin assignment (Mercator4 X4, Ensembl Plants 39)

Identifier: 18.14.2.3
Parent bin: Protein modification > peptide maturation > mitochondrion

Genes assigned to this bin (1):
- Gasu_49250 (X-Pro aminopeptidase)
